A KEGG organism pathway
Organism: Methanofollis aquaemaris (Prokaryotes > Archaea > Methanobacteriota > Methanofollis)
The steps and any description are KEGG's general ones. This genome's genes are matched to them by orthology.

## Genes
- cysE (RJ40_01045): serine O-acetyltransferase [K00640; EC 2.3.1.30]
- RJ40_10305: serine acetyltransferase [K00640; EC 2.3.1.30]
- RJ40_07400: serine O-acetyltransferase [K00640; EC 2.3.1.30]

Name of this pathway: Exopolysaccharide biosynthesis - Methanofollis aquaemaris
KEGG pathway maqe00543
Class: Metabolism > Glycan biosynthesis and metabolism

Extracellular polysaccharides or exopolysaccharides (EPS) are diverse macromolecules synthesized by microorganisms and secreted into the surrounding environment. Major parts of biofilms for bacterial communities are formed by exopolysaccharides, such as colonic acid, alginate, Psl polysaccharide, poly-N-acetyl-glucosamine and vibrio polysaccharide. Other examples of EPSs include amylovoran and stewartan in plant-pathogenic bacteria, as well as industrially used xanthan.
